Organism: Geobacillus kaustophilus HTA426. Proteins placed by automatic annotation (unreviewed entries).

Other members. Genes: GK3443 (Q5KUA8)

Pathway: sucrose metabolism (glycan biosynthesis) in Geobacillus kaustophilus HTA426.
